Protein pupylation in Micromonospora olivasterospora

Class: Protein modification. Proteins placed by automatic annotation (unreviewed entries).

Other members. Genes: pafA (JD77_04691, A0A562IF83)
